# Exopolysaccharide biosynthesis - Dechloromonas aromatica
KEGG pathway dar00543
Organism: Dechloromonas aromatica (Prokaryotes > Bacteria > Betaproteobacteria > Dechloromonas)
Genes are placed on KEGG's reference pathway by orthology. The organism may not use every step.
Class: Metabolism > Glycan biosynthesis and metabolism

Genes:
- Daro_2421: Membrane bound O-acyl transferase, MBOAT [K19294]
- Daro_1397: serine O-acetyltransferase [K00640; EC 2.3.1.30]
- Daro_1947: serine O-acetyltransferase [K00640; EC 2.3.1.30]
